[NiFe] hydrogenase maturation in Streptomyces laurentii

Class: Protein modification. Proteins placed by automatic annotation (unreviewed entries).

Member. Genes: SLA_0376 (A0A160NUT3)
  C-terminal L-cysteinyl-[HypE protein] + carbamoyl phosphate + ATP + H2O = C-terminal S-carboxamide-L-cysteinyl-[HypE protein] + AMP + phosphate + diphosphate + H(+) [RHEA:55636]
